Pathway: Linoleic acid metabolism - Anser brachyrhynchus (Pink-footed goose)
KEGG pathway abrc00591
Organism: Anser brachyrhynchus (Pink-footed goose)
Genes are placed on KEGG's reference pathway by orthology. The organism may not use every step.
Only part of this genome's gene assignments is listed here.
Class: Metabolism > Lipid metabolism

## Reactions
  Phosphatidylcholine => Linoleate. Phosphatidylcholine + H2O <=> 1-Acyl-sn-glycero-3-phosphocholine + Linoleate (R07064, EC 3.1.1.4). Catalysed by secretory phospholipase A2: PLA2G10 (308178398), PLA2G3 (308179209), PLA2G1B (308179266), PROCA1 (308180824), PLA2G5 (308181189), LOC308182393 (308182393), PLA2G12A (308195164), PLA2G12B (308197623); phospholipase B1, membrane-associated: PLB1 (308193473); cytosolic phospholipase A2: PLA2G4C (308181632), LOC308196171 (308196171), LOC308196173 (308196173), LOC308196175 (308196175), LOC308196178 (308196178), LOC308196179 (308196179), PLA2G4B (308196732), PLA2G4A (308199423).
  Linoleate => 9(10)-EpOME. Linoleate + Oxygen + NADPH + H+ <=> 9(10)-EpOME + NADP+ + H2O (R07055, EC 1.14.14.1). Catalysed by cytochrome P450 family 2 subfamily C: LOC308180133 (308180133), LOC308197540 (308197540); cytochrome P450 family 2 subfamily J: LOC308199099 (308199099), CYP2J2 (308199100); cytochrome P450 family 3 subfamily A: LOC308178187 (308178187), LOC308178356 (308178356).
  Linoleate => 12(13)-EpOME. Linoleate + Oxygen + NADPH + H+ <=> 12(13)-EpOME + NADP+ + H2O (R07056, EC 1.14.14.1). Catalysed by cytochrome P450 family 2 subfamily C: LOC308180133, LOC308197540; cytochrome P450 family 2 subfamily J: LOC308199099, CYP2J2; cytochrome P450 family 3 subfamily A: LOC308178187, LOC308178356.
